Organism: Homo sapiens

Predicted complexes listed under this subunit:
- RAB3D, [this subunit], RPH3AL, RIMS2 [CFinder, Compleat]

Subunit: RAB3C